Organism: Arabidopsis thaliana
Source: MapMan bin assignment (Mercator4 X4, Ensembl Plants 39)

Genes assigned to this bin (1):
- AT4G02110 (transcription coactivator)

MapMan bin: Cell cycle > interphase > DNA replication > initiation > replicated DNA checkpoint protein (TopBP1)
Identifier: 13.2.2.2.4
Parent bin: Cell cycle > interphase > DNA replication > initiation
